Pyrimidine metabolism - Frankia alni
KEGG pathway fal00240
Organism: Frankia alni (Prokaryotes > Bacteria > Actinomycetota > Frankia)
Projected from a reference pathway through KEGG orthologs, so not all of it need apply to this organism.
Class: Metabolism > Nucleotide metabolism

Pyrimidine ribonucleotide biosynthesis, UMP => UDP/UTP,CDP/CTP (module M00052, complete in this genome):
1. UMP <=> UDP. ATP + UMP <=> ADP + UDP (R00158, EC 2.7.4.22). Catalysed by uridylate kinase: pyrH (FRAAL6542).
2. UDP <=> UTP. ATP + UDP <=> ADP + UTP (R00156, EC 2.7.4.6). Catalysed by nucleoside-diphosphate kinase: ndk (FRAAL1915).
3. UTP => CTP. ATP + UTP + Ammonia <=> ADP + Orthophosphate + CTP (R00571, EC 6.3.4.2). Catalysed by CTP synthase: pyrG (FRAAL5179). Alternatively: ATP + UTP + L-Glutamine + H2O <=> ADP + Orthophosphate + CTP + L-Glutamate (R00573, EC 6.3.4.2). Catalysed by CTP synthase: pyrG.
4. CTP <=> CDP. ATP + CDP <=> ADP + CTP (R00570, EC 2.7.4.6). Catalysed by nucleoside-diphosphate kinase: ndk.

De novo pyrimidine biosynthesis, glutamine (+ PRPP) => UMP (module M00051, partly present):
1. L-Glutamine => Carbamoyl phosphate. 2 ATP + L-Glutamine + HCO3- + H2O <=> 2 ADP + Orthophosphate + L-Glutamate + Carbamoyl phosphate (R00575, EC 6.3.5.5). Catalysed by carbamoyl-phosphate synthase large subunit: carB (FRAAL4683), carB (FRAAL5234); carbamoyl-phosphate synthase small subunit: carA (FRAAL4684), carA (FRAAL5235).
2. Carbamoyl phosphate => N-Carbamoyl-L-aspartate. Carbamoyl phosphate + L-Aspartate <=> Orthophosphate + N-Carbamoyl-L-aspartate (R01397, EC 2.1.3.2). Catalysed by aspartate carbamoyltransferase catalytic subunit: pyrB (FRAAL5238).
3. N-Carbamoyl-L-aspartate <=> (S)-Dihydroorotate. (S)-Dihydroorotate + H2O <=> N-Carbamoyl-L-aspartate (R01993, EC 3.5.2.3). Catalysed by dihydroorotase: hypothetical protein (FRAAL1470), pyrC (FRAAL5237).
4. (S)-Dihydroorotate <=> Orotate. (S)-Dihydroorotate + Fumarate <=> Orotate + Succinate (R01867, EC 1.3.98.1). Catalysed by dihydroorotate dehydrogenase (fumarate): FRAAL1902.
5. Orotate + 5-Phospho-alpha-D-ribose 1-diphosphate <=> Orotidine 5'-phosphate. Orotidine 5'-phosphate + Diphosphate <=> Orotate + 5-Phospho-alpha-D-ribose 1-diphosphate (R01870, EC 2.4.2.10). Catalysed by orotate phosphoribosyltransferase: pyrE (FRAAL1055).
6. Orotidine 5'-phosphate => UMP. Orotidine 5'-phosphate <=> UMP + CO2 (R00965, EC 4.1.1.23). Catalysed by orotidine-5'-phosphate decarboxylase: pyrF (FRAAL5233).

Pyrimidine deoxyribonucleotide biosynthesis, UDP => dTTP (module M00938, partly present):
1. UDP => dUDP. dUDP + Thioredoxin disulfide + H2O <=> Thioredoxin + UDP (R02018, EC 1.17.4.1). Catalysed by ribonucleoside-diphosphate reductase alpha chain: FRAAL4904, nrdJ (FRAAL5699).
2. dUDP <=> dUTP. ATP + dUDP <=> ADP + dUTP (R02331, EC 2.7.4.6). Catalysed by nucleoside-diphosphate kinase: ndk.
3. dUTP => dUMP. dUTP + H2O <=> dUMP + Diphosphate (R02100, EC 3.6.1.23). Catalysed by dUTP diphosphatase: dut (FRAAL2080).
4. dUMP => dTMP. 5,10-Methylenetetrahydrofolate + dUMP + NADPH + H+ <=> Tetrahydrofolate + dTMP + NADP+ (R06613, EC 2.1.1.148). Catalysed by thymidylate synthase (FAD): thyX (FRAAL5743).
5. dTMP => dTDP. ATP + dTMP <=> ADP + dTDP (R02094, EC 2.7.4.9). Catalysed by dTMP kinase: tmk (FRAAL0668), FRAAL2706, FRAAL3723, tmk (FRAAL6580).
6. dTDP <=> dTTP. ATP + dTDP <=> ADP + dTTP (R02093, EC 2.7.4.6). Catalysed by nucleoside-diphosphate kinase: ndk.

Pyrimidine degradation, uracil => beta-alanine, thymine => 3-aminoisobutanoate (module M00046, partly present):
1. Uracil <=> 5,6-Dihydrouracil. Reaction R00978 or R00977. No gene is listed for this step.
2. 5,6-Dihydrouracil <=> 3-Ureidopropionate. 5,6-Dihydrouracil + H2O <=> 3-Ureidopropionate (R02269, EC 3.5.2.2). Catalysed by dihydropyrimidinase: pydB (FRAAL1416).
3. 3-Ureidopropionate => beta-Alanine. 3-Ureidopropionate + H2O <=> beta-Alanine + CO2 + Ammonia (R00905, EC 3.5.1.6). Catalysed by beta-ureidopropionase: FRAAL1415.
4. New starting compound: Thymine <=> (R)-5,6-Dihydrothymine. Reaction R01415 or R11026. No gene is listed for this step.
5. (R)-5,6-Dihydrothymine <=> (R)-3-Ureidoisobutyrate. (R)-5,6-Dihydrothymine + H2O <=> (R)-3-Ureidoisobutyrate (R03055, EC 3.5.2.2). Catalysed by dihydropyrimidinase: pydB.
6. (R)-3-Ureidoisobutyrate => (R)-3-Amino-2-methylpropanoate. (R)-3-Ureidoisobutyrate + H2O <=> (R)-3-Amino-2-methylpropanoate + CO2 + Ammonia (R04666, EC 3.5.1.6). Catalysed by beta-ureidopropionase: FRAAL1415.

Deoxyribonucleotide biosynthesis, ADP/GDP/CDP/UDP => dATP/dGTP/dCTP/dUTP (module M00053, partly present):
1. ADP => dADP. dADP + Thioredoxin disulfide + H2O <=> Thioredoxin + ADP (R02017, EC 1.17.4.1). Catalysed by ribonucleoside-diphosphate reductase alpha chain: FRAAL4904, nrdJ.
2. dADP => dATP. ATP + dADP <=> ADP + dATP (R01137, EC 2.7.4.6). Catalysed by nucleoside-diphosphate kinase: ndk.
3. New starting compound: GDP => dGDP. dGDP + Thioredoxin disulfide + H2O <=> GDP + Thioredoxin (R02019, EC 1.17.4.1). Catalysed by ribonucleoside-diphosphate reductase alpha chain: FRAAL4904, nrdJ.
4. dGDP => dGTP. ATP + dGDP <=> ADP + dGTP (R01857, EC 2.7.4.6). Catalysed by nucleoside-diphosphate kinase: ndk.
5. New starting compound: CDP => dCDP. dCDP + Thioredoxin disulfide + H2O <=> Thioredoxin + CDP (R02024, EC 1.17.4.1). Catalysed by ribonucleoside-diphosphate reductase alpha chain: FRAAL4904, nrdJ.
6. dCDP <=> dCTP. ATP + dCDP <=> ADP + dCTP (R02326, EC 2.7.4.6). Catalysed by nucleoside-diphosphate kinase: ndk.
7. New starting compound: UDP => dUDP. Reaction R02018 (FRAAL4904, nrdJ), as in step 1 of module M00938.
8. dUDP <=> dUTP. Reaction R02331 (ndk), as in step 2 of module M00938.

Further reactions:
* 3-Oxopropanoate => 3-Hydroxypropanoate. 3-Hydroxypropanoate + NADP+ <=> 3-Oxopropanoate + NADPH + H+ (R09289, EC 1.1.1.-). Catalysed by 3-hydroxypropanoate dehydrogenase: FRAAL5471.
* Uracil => UMP. UMP + Diphosphate <=> Uracil + 5-Phospho-alpha-D-ribose 1-diphosphate (R00966, EC 2.4.2.9). Catalysed by uracil phosphoribosyltransferase: upp (FRAAL1198); pyrimidine operon attenuation protein / uracil phosphoribosyltransferase: pyrR (FRAAL5239).
* UMP => Uridine. UMP + H2O <=> Uridine + Orthophosphate (R00963, EC 3.1.3.5). Catalysed by 5'-nucleotidase: nagD (FRAAL6200); 5'/3'-nucleotidase: surE (FRAAL0277).
* Uracil <=> Pseudouridine 5'-phosphate. Uracil + D-Ribose 5-phosphate <=> Pseudouridine 5'-phosphate + H2O (R01055, EC 4.2.1.70). Catalysed by pseudouridylate synthase: FRAAL6645.
* dUMP => dUDP. ATP + dUMP <=> ADP + dUDP (R02098, EC 2.7.4.9). Catalysed by dTMP kinase: tmk, FRAAL2706, FRAAL3723.
* dUMP => Deoxyuridine. dUMP + H2O <=> Deoxyuridine + Orthophosphate (R02102, EC 3.1.3.5). Catalysed by 5'-nucleotidase: nagD; 5'/3'-nucleotidase: surE.
* Deoxyuridine <=> Uracil. Deoxyuridine + Orthophosphate <=> Uracil + 2-Deoxy-D-ribose 1-phosphate (R02484, EC 2.4.2.4). Catalysed by thymidine phosphorylase: deoA (FRAAL1194).
* dTMP => Thymidine. dTMP + H2O <=> Thymidine + Orthophosphate (R01569, EC 3.1.3.5). Catalysed by 5'-nucleotidase: nagD; 5'/3'-nucleotidase: surE.
* Thymidine <=> Thymine + 2-Deoxy-D-ribose 1-phosphate. Thymidine + Orthophosphate <=> Thymine + 2-Deoxy-D-ribose 1-phosphate (R01570, EC 2.4.2.4). Catalysed by thymidine phosphorylase: deoA.
* dTTP => dTMP. dTTP + H2O <=> dTMP + Diphosphate (R11323, EC 3.6.1.-). Catalysed by nucleoside triphosphate pyrophosphatase: FRAAL3357.
* UTP => UMP. UTP + H2O <=> UMP + Diphosphate (R00662, EC 3.6.1.-). Catalysed by nucleoside triphosphate pyrophosphatase: FRAAL3357.
* CTP => CMP. CTP + H2O <=> CMP + Diphosphate (R00515, EC 3.6.1.-). Catalysed by nucleoside triphosphate pyrophosphatase: FRAAL3357.
* Cytosine => Uracil. Cytosine + H2O <=> Uracil + Ammonia (R00974, EC 3.5.4.1). Catalysed by cytosine/creatinine deaminase: FRAAL4250.
* CMP => Cytidine. CMP + H2O <=> Cytidine + Orthophosphate (R00511, EC 3.1.3.5). Catalysed by 5'-nucleotidase: nagD; 5'/3'-nucleotidase: surE.
* CMP <=> CDP. ATP + CMP <=> ADP + CDP (R00512, EC 2.7.4.25). Catalysed by CMP/dCMP kinase: cmk (FRAAL2253).
* dCMP => Deoxycytidine. dCMP + H2O <=> Deoxycytidine + Orthophosphate (R01664, EC 3.1.3.5). Catalysed by 5'-nucleotidase: nagD; 5'/3'-nucleotidase: surE.
* dCMP <=> dCDP. ATP + dCMP <=> ADP + dCDP (R01665, EC 2.7.4.25). Catalysed by CMP/dCMP kinase: cmk.
* 2'-Deoxy-5-hydroxymethylcytidine-5'-diphosphate => 2'-Deoxy-5-hydroxymethylcytidine-5'-triphosphate. 2'-Deoxy-5-hydroxymethylcytidine-5'-diphosphate + ATP <=> 2'-Deoxy-5-hydroxymethylcytidine-5'-triphosphate + ADP (R00139, EC 2.7.4.6). Catalysed by nucleoside-diphosphate kinase: ndk.
* Deoxycytidine => Deoxyuridine. Deoxycytidine + H2O <=> Deoxyuridine + Ammonia (R02485, EC 3.5.4.5). Catalysed by cytidine deaminase: cdd (FRAAL1193).
* dCTP => dUTP. dCTP + H2O <=> dUTP + Ammonia (R02325, EC 3.5.4.13). Catalysed by dCTP deaminase: dcd (FRAAL6635).
* Cytidine => Uridine. Cytidine + H2O <=> Uridine + Ammonia (R01878, EC 3.5.4.5). Catalysed by cytidine deaminase: cdd.
* 5-Methylcytosine => Thymine. 5-Methylcytosine + H2O <=> Thymine + Ammonia (R01411, EC 3.5.4.1). Catalysed by cytosine/creatinine deaminase: FRAAL4250.
* 3'-UMP => Uridine. 3'-UMP + H2O <=> Uridine + Orthophosphate (R01877, EC 3.1.3.6). Catalysed by 5'/3'-nucleotidase: surE.
* 3'-CMP => Cytidine. 3'-CMP + H2O <=> Cytidine + Orthophosphate (R02370, EC 3.1.3.6). Catalysed by 5'/3'-nucleotidase: surE.

Modules complete in this genome:
* Pyrimidine ribonucleotide biosynthesis, UMP => UDP/UTP,CDP/CTP (M00052)
